One subsystem of EMBL GEMs Parapedobacter indicus RK1, a genome-scale metabolic model of Parapedobacter indicus RK1: 43 reactions and 36 genes.
The model file names no subsystems; reactions are grouped by the subsystem or pathway that their identifiers have in BiGG, VMH, KEGG or MetaCyc, so a group may be only a fragment of its pathway.

1. Acetaldehyde reversible transport
   Acetaldehyde [extracellular space] <-> Acetaldehyde [cytosol]
   Genes: none (spontaneous)

2. N-acetylneuraminate proton symport
   N-Acetylneuraminate [extracellular space] + H+ [extracellular space] -> N-Acetylneuraminate [cytosol] + H+ [cytosol]
   Genes: WP_090626577.1

3. 2 oxoglutarate reversible transport via symport
   2-Oxoglutarate [extracellular space] + H+ [extracellular space] <-> 2-Oxoglutarate [cytosol] + H+ [cytosol]
   Genes: WP_090625434.1 or WP_090627330.1

4. L alanine reversible transport via proton symport
   L-Alanine [extracellular space] + H+ [extracellular space] <-> L-Alanine [cytosol] + H+ [cytosol]
   Genes: WP_090623978.1 or WP_090626294.1

5. Alanine-Sodium symporter
   L-Alanine [extracellular space] + Sodium [extracellular space] -> L-Alanine [cytosol] + Sodium [cytosol]
   Genes: WP_090626294.1

6. L arganine reversible transport via proton symport
   L-Arginine [extracellular space] + H+ [extracellular space] -> L-Arginine [cytosol] + H+ [cytosol]
   Genes: WP_090629290.1

7. Aspartate transport via proton symport (2 H)
   L-Aspartate [extracellular space] + 2 H+ [extracellular space] -> L-Aspartate [cytosol] + 2 H+ [cytosol]
   Genes: WP_090627204.1

8. Benzoate transport (diffusion)
   Benzoate [extracellular space] <-> Benzoate [cytosol]
   Genes: none (spontaneous)

9. Choline transport via proton symport
   Choline [extracellular space] + H+ [extracellular space] <-> Choline [cytosol] + H+ [cytosol]

10. CO2 transporter via diffusion
   CO2 [extracellular space] <-> CO2 [cytosol]
   Genes: none (spontaneous)

11. Deoxyadenosine transport in via proton symport
   Deoxyadenosine [extracellular space] + H+ [extracellular space] -> Deoxyadenosine [cytosol] + H+ [cytosol]
   Genes: WP_090628954.1

12. Deoxycytidine transport in via proton symport
   Deoxycytidine [extracellular space] + H+ [extracellular space] -> Deoxycytidine [cytosol] + H+ [cytosol]
   Genes: WP_090628954.1

13. Deoxyguanosine transport in via proton symport
   Deoxyguanosine [extracellular space] + H+ [extracellular space] -> Deoxyguanosine [cytosol] + H+ [cytosol]
   Genes: WP_090628954.1

14. Deoxyinosine transport in via proton symport
   Deoxyinosine [extracellular space] + H+ [extracellular space] -> Deoxyinosine [cytosol] + H+ [cytosol]
   Genes: WP_090628954.1

15. Deoxyuridine transport in via proton symport
   Deoxyuridine [extracellular space] + H+ [extracellular space] -> Deoxyuridine [cytosol] + H+ [cytosol]
   Genes: WP_090628954.1

16. L-fucose transport via proton symport
   L-Fucose [extracellular space] + H+ [extracellular space] <-> L-Fucose [cytosol] + H+ [cytosol]
   Genes: WP_090623475.1

17. Fumarate transport via proton symport (2 H)
   Fumarate [extracellular space] + 2 H+ [extracellular space] -> Fumarate [cytosol] + 2 H+ [cytosol]
   Genes: WP_090627204.1

18. D-glucose transport in via proton symport
   D-Glucose [extracellular space] + H+ [extracellular space] -> D-Glucose [cytosol] + H+ [cytosol]
   Genes: WP_090624451.1 or WP_090626082.1 or WP_090626415.1

19. Glyceraldehyde facilitated diffusion
   D-Glyceraldehyde [extracellular space] <-> D-Glyceraldehyde [cytosol]
   Genes: WP_090623627.1

20. Glycerol transport via channel
   Glycerol [cytosol] <-> Glycerol [extracellular space]
   Genes: WP_090623627.1

21. Glycine reversible transport via proton symport
   Glycine [extracellular space] + H+ [extracellular space] <-> Glycine [cytosol] + H+ [cytosol]
   Genes: WP_090626294.1

22. Guanosine transport in via proton symport
   Guanosine [extracellular space] + H+ [extracellular space] -> Guanosine [cytosol] + H+ [cytosol]
   Genes: WP_090628954.1

23. H2O transport via diffusion
   H2O [extracellular space] <-> H2O [cytosol]
   Genes: WP_090630151.1 (can also be spontaneous)

24. H2St
   Hydrogen sulfide [extracellular space] <-> Hydrogen sulfide [cytosol]
   Genes: none (spontaneous)

25. L-idonate transport via proton symport, reversible, EC 3.6.3
   H+ [extracellular space] + L-Idonate [extracellular space] <-> H+ [cytosol] + L-Idonate [cytosol]
   Genes: WP_090631799.1

26. Potassium reversible transport  via proton symport
   H+ [extracellular space] + Potassium [extracellular space] -> H+ [cytosol] + Potassium [cytosol]
   Genes: WP_090624764.1 or WP_090625031.1 or WP_090626669.1 or (WP_090626668.1 and WP_090626669.1)

27. Lactose transport via proton symport
   H+ [extracellular space] + Lactose [extracellular space] <-> H+ [cytosol] + Lactose [cytosol]

28. Malate transport via proton symport (2 H)
   2 H+ [extracellular space] + L-Malate [extracellular space] -> 2 H+ [cytosol] + L-Malate [cytosol]
   Genes: WP_090627204.1

29. D mannose transport in via proton symport
   H+ [extracellular space] + D-Mannose [extracellular space] -> H+ [cytosol] + D-Mannose [cytosol]
   Genes: WP_090624451.1

30. Sodium proton antiporter  HNA is 11
   Sodium [cytosol] + H+ [extracellular space] -> H+ [cytosol] + Sodium [extracellular space]
   Genes: WP_090622972.1 or WP_090624766.1 or WP_090628344.1 or WP_090628345.1 or WP_090628347.1 or WP_090628348.1 or WP_090628350.1 or WP_090628351.1 or WP_090628354.1 or WP_090630621.1

31. Ammonia reversible transport
   Ammonium [extracellular space] <-> Ammonium [cytosol]
   Genes: WP_090622871.1 or WP_090624457.1 (can also be spontaneous)

32. NMN permease
   NMN [extracellular space] -> NMN [cytosol]
   Genes: WP_090623727.1

33. O2 transport  diffusion
   O2 [extracellular space] <-> O2 [cytosol]
   Genes: none (spontaneous)

34. Phosphate reversible transport via symport
   H+ [extracellular space] + Phosphate [extracellular space] <-> H+ [cytosol] + Phosphate [cytosol]
   Genes: WP_090627036.1

35. L proline reversible transport via proton symport
   H+ [extracellular space] + L-Proline [extracellular space] <-> H+ [cytosol] + L-Proline [cytosol]
   Genes: WP_090625434.1 or WP_090626377.1

36. Na+/Proline-L symporter
   Sodium [extracellular space] + L-Proline [extracellular space] -> Sodium [cytosol] + L-Proline [cytosol]
   Genes: WP_090626377.1

37. Putrescine/ornithine antiporter
   Ornithine [cytosol] + Putrescine [extracellular space] <-> Putrescine [cytosol] + Ornithine [extracellular space]
   Genes: WP_090629283.1

38. Pyridoxine transport via diffusion
   Pyridoxine [extracellular space] <-> Pyridoxine [cytosol]

39. Spermidine transport out via proton antiport
   Spermidine [cytosol] + H+ [extracellular space] -> H+ [cytosol] + Spermidine [extracellular space]
   Genes: WP_090623838.1

40. Succinate transport via proton symport (2 H)
   2 H+ [extracellular space] + Succinate [extracellular space] -> 2 H+ [cytosol] + Succinate [cytosol]
   Genes: WP_090627204.1

41. Urea transport via facilitate diffusion
   Urea [extracellular space] <-> Urea [cytosol]
   Genes: WP_090623627.1

42. Uridine transport in via proton symport
   H+ [extracellular space] + Uridine [extracellular space] -> H+ [cytosol] + Uridine [cytosol]
   Genes: WP_090628954.1

43. Xanthosine transport in via proton symport
   H+ [extracellular space] + Xanthosine [extracellular space] <-> H+ [cytosol] + Xanthosine [cytosol]
   Genes: WP_090628954.1

Subsystem: Transport, extracellular